A KEGG organism pathway
Organism: Sporosarcina sp. P33 (Prokaryotes > Bacteria > Bacilli > Sporosarcina)
Derived from the reference map by orthology, which does not show that the pathway is active here.

Reactions:
* Succinate + Quinone => Fumarate + Hydroquinone. Quinone + Succinate <=> Hydroquinone + Fumarate (R02164, EC 1.3.5.1). Catalysed by succinate dehydrogenase flavoprotein subunit: sdhA (SporoP33_01895); succinate dehydrogenase iron-sulfur subunit: sdhB (SporoP33_01890); succinate dehydrogenase cytochrome b subunit: SporoP33_01900.

Other genes on the map:
* SporoP33_03780: NADH dehydrogenase [K03885; EC 1.6.5.9]
* SporoP33_15175: menaquinol-cytochrome

This pathway is Oxidative phosphorylation - Sporosarcina sp. P33.
KEGG pathway spor00190
Class: Metabolism > Energy metabolism

Modules complete in this genome:
* Cytochrome bc1 complex respiratory unit (M00151)
* Cytochrome c oxidase, prokaryotes (M00155)
* F-type ATPase, prokaryotes and chloroplasts (M00157)
